One subsystem of EMBL GEMs Nitrospira moscoviensis NSP M 1, a genome-scale metabolic model of Nitrospira moscoviensis NSP M 1: 3 reactions and 2 genes.
The model file names no subsystems; reactions are grouped by the subsystem or pathway that their identifiers have in BiGG, VMH, KEGG or MetaCyc, so a group may be only a fragment of its pathway.

reaction | equation | compartment | EC | gene rule | PMID
DCMP deaminase | DCMP + H+ + H2O ⇌ DUMP + Ammonium | cytosol | 3.5.4.12 | - | -
DCTP deaminase | CTP + H+ + H2O → Ammonium + UTP | cytosol | 3.5.4.13 | WP_053381068.1 | -
Pyruvate kinase(5) | H+ + IDP + Phosphoenolpyruvate → ITP + Pyruvate | cytosol | 2.7.1.40 | WP_053378820.1 | -

Subsystem: Pyrimidine metabolism